One carbon pool by folate in Senegalimassilia faecalis
Subsystem of 2509433.3 (emmamglass/ProbioticsAndWomensHealth), a genome-scale metabolic model of Senegalimassilia faecalis. It holds 10 reactions and 10 genes.
The model file names no subsystems; reactions are grouped by the subsystem or pathway that their identifiers have in BiGG, VMH, KEGG or MetaCyc, so a group may be only a fragment of its pathway.
The model names genes by KEGG entries, such as ttr:Tter_0694. These are probably homologs, not this organism's own genes.

reaction | equation | compartment | EC | gene rule | PMID
rxn02283_c: 5-Formyltetrahydrofolate:L-glutamate N-formiminotransferase | 5-Formyltetrahydrofolate + L-Glutamate -> Tetrahydrofolate + N-Formyl-L-glutamate + H+ | cytosol | 2.1.2.5 | ttr:Tter_0694 | -
rxn35343_c: N2-Formyl-N1-(5-phospho-D-ribosyl)glycinamide formyltransferase | N-Formyl-GAR + 2 H+ + Tetrahydrofolate <-> GAR + H2O + 5-10-Methenyltetrahydrofolate | cytosol | 2.1.2.2 | gpa:GPA_20380 | -
rxn01654_c: 5-Formiminotetrahydrofolate ammonia-lyase (cyclizing) | 5-Formiminotetrahydrofolate + 2 H+ <-> 5-10-Methenyltetrahydrofolate + NH3 | cytosol | 4.3.1.4 | ttr:Tter_0694 | -
rxn35246_c: Methenyltetrahydrofolate Cyclohydrolase | H+ + 10-Formyltetrahydrofolate <-> H2O + 5-10-Methenyltetrahydrofolate | cytosol | 3.5.4.9 | ele:Elen_2861 | -
rxn32777_c: Methylenetetrahydrofolate Dehydrogenase (Nadp+) | NADPH + 5-10-Methenyltetrahydrofolate <-> NADP + 5-10-Methylenetetrahydrofolate | cytosol | 1.5.1.5 | ele:Elen_2861 | -
rxn35346_c: 5-Methyltetrahydrofolate:Nad+ Oxidoreductase | NADH + H+ + 5-10-Methylenetetrahydrofolate <-> NAD + 5-Methyltetrahydrofolate | cytosol | 1.5.1.20 | bbar:RHAL1_02630 or gpa:GPA_07170 | -
rxn31870_c: 5,10-methylenetetrahydrofolate reductase (FADH)-(NADP) | NADPH + H+ + 5-10-Methylenetetrahydrofolate <-> NADP + 5-Methyltetrahydrofolate | cytosol | 1.5.1.20 | bbar:RHAL1_02630 or gpa:GPA_07170 | -
rxn30128_c: 10-Formyltetrahydrofolate:L-methionyl-tRNA N-formyltransferase | L-Methionyl-tRNA + 10-Formyltetrahydrofolate <-> N-Formylmethionyl-tRNA + H+ + Tetrahydrofolate | cytosol | 2.1.2.9 | srg:XF24_00311 or tmr:Tmar_0918 or eyy:EGYY_13390 | -
rxn31923_c: Formate--Tetrahydrofolate Ligase | ATP + Formate + Tetrahydrofolate <-> ADP + Phosphate + 10-Formyltetrahydrofolate | cytosol | 6.3.4.3 | aeq:AEQU_1614 | -
rxn32228_c: 5-Formyltetrahydrofolate Cyclo-Ligase | ATP + 5-Formyltetrahydrofolate -> ADP + Phosphate + 5-10-Methenyltetrahydrofolate | cytosol | 6.3.3.2 | gpa:GPA_12170 | -

Genes: ttr:Tter_0694, gpa:GPA_20380, srg:XF24_00311, tmr:Tmar_0918, eyy:EGYY_13390, gpa:GPA_12170, aeq:AEQU_1614, ele:Elen_2861, bbar:RHAL1_02630, gpa:GPA_07170